# Protein modification > phosphorylation > TKL protein kinase superfamily > RLCK-VII receptor-like protein kinase families > receptor-like protein kinase (RLCK-VIIa)

Organism: Oryza brachyantha
Source: MapMan bin assignment (PLAZA 5.0)

Genes assigned to this bin (46):
OB05G29240, LOC102713248, LOC102709934, LOC102705579, OB12G11290, LOC102722649, LOC102723023, OB05G11830, OB05G11820, LOC102720443, LOC102701840, LOC102722444, OB03G12450, OB04G28780, LOC102706879, LOC102716595, LOC102704622, LOC102710592, OB09G27190, LOC102719653, LOC102717901, LOC102712979, LOC102708585, OB11G11090, LOC102713442,
OB09G18330, LOC102716323, LOC102706262, OB03G15900, OB01G30690, LOC102709439, OB09G14730, LOC102711294, OB09G24130, LOC102712431, LOC102704669, LOC102722526, OB10G18840, OB04G17950, LOC102712064, LOC102711870, OB06G31520, LOC102700874, OB01G20100, OB04G27350, OB07G27510

Identifier: 18.4.1.37.1
Parent bin: Protein modification > phosphorylation > TKL protein kinase superfamily > RLCK-VII receptor-like protein kinase families
